Gut microbiome atlas model msp_1238: Purine metabolism
Organism: unclassified Oscillibacter (metagenomic species pangenome msp_1238)
63 reactions.
The model file names no subsystems; reactions are grouped by the subsystem or pathway that their identifiers have in BiGG, VMH, KEGG or MetaCyc, so a group may be only a fragment of its pathway.

- H2O + ATP -> ADP + Phosphate + H+ in the cytosol. ATP phosphohydrolase (protein-secreting) (EC 3.6.1.3, 3.6.1.5, 3.6.1.8, 3.6.1.15, 3.6.3.1, 3.6.3.2, 3.6.3.3, 3.6.3.4, 3.6.3.5, 3.6.3.6, 3.6.3.7, 3.6.3.8, 3.6.3.9, 3.6.3.10, 3.6.3.11, 3.6.3.12, 3.6.3.14, 3.6.3.15, 3.6.3.16, 3.6.3.17, 3.6.3.18, 3.6.3.19, 3.6.3.20, 3.6.3.21, 3.6.3.22, 3.6.3.23, 3.6.3.24, 3.6.3.25, 3.6.3.26, 3.6.3.27, 3.6.3.28, 3.6.3.29, 3.6.3.30, 3.6.3.31, 3.6.3.32, 3.6.3.33, 3.6.3.34, 3.6.3.35, 3.6.3.36, 3.6.3.37, 3.6.3.38, 3.6.3.39, 3.6.3.40, 3.6.3.41, 3.6.3.42, 3.6.3.43, 3.6.3.44, 3.6.3.46, 3.6.3.47, 3.6.3.48, 3.6.3.49, 3.6.3.50, 3.6.3.51, 3.6.3.52, 3.6.3.53, 3.6.4.1, 3.6.4.2, 3.6.4.3, 3.6.4.4, 3.6.4.5, 3.6.4.6, 3.6.4.7, 3.6.4.8, 3.6.4.9, 3.6.4.10, 3.6.4.11, 3.6.1.-), no gene assigned.
- ATP -> PPi + cAMP in the cytosol. ATP pyrophosphate-lyase (cyclizing) (EC 4.6.1.1), no gene assigned.
- ATP + AMP <-> 2 ADP in the cytosol. ATP:AMP phosphotransferase (EC 2.7.4.3), no gene assigned.
- ATP + CO2 + NH3 <-> ADP + H+ + Carbamoylphosphate in the cytosol. ATP:carbamate phosphotransferase (EC 2.7.2.2), no gene assigned.
- H2O + AMP <-> ribose-5-phosphate + Adenine in the cytosol. AMP phosphoribohydrolase (EC 3.2.2.4), no gene assigned.
- PRPP + Adenine -> PPi + AMP in the cytosol. AMP:pyrophosphate phosphoribosyltransferase (EC 2.4.2.7, 2.4.2.8), no gene assigned.
- H2O + Adenosine <-> D-Ribose + Adenine in the cytosol. Adenosine ribohydrolase (EC 3.2.2.1, 3.2.2.7, 3.2.2.8), no gene assigned.
- H2O + Guanosine <-> D-Ribose + Guanine in the cytosol. Guanosine ribohydrolase (EC 3.2.2.1, 3.2.2.8), no gene assigned.
- H2O + Inosine <-> D-Ribose + HYXN in the cytosol. Inosine ribohydrolase (EC 3.2.2.1, 3.2.2.2, 3.2.2.8), no gene assigned.
- H2O + Xanthosine <-> D-Ribose + XAN in the cytosol. Xanthosine ribohydrolase (EC 3.2.2.1, 3.2.2.8), no gene assigned.
- H2O + NAD + HYXN <-> NADH + H+ + XAN in the cytosol. Xanthine:NAD+ oxidoreductase (EC 1.17.1.4, 1.1.1.204), no gene assigned.
- H2O + NAD + XAN -> NADH + H+ + Urate in the cytosol. xanthine:NAD+ oxidoreductase (EC 1.17.1.4, 1.1.1.204), no gene assigned.
- PRPP + XAN -> PPi + XMP in the cytosol. XMP:pyrophosphate phosphoribosyltransferase (EC 2.4.2.22, 2.4.2.8), no gene assigned.
- H2O + NAD + IMP <-> NADH + H+ + XMP in the cytosol. IMP:NAD+ oxidoreductase (EC 1.1.1.205), no gene assigned.
- ATP + NH3 + XMP <-> PPi + AMP + H+ + GMP in the cytosol. Xanthosine-5'-phosphate:ammonia ligase (AMP-forming) (EC 6.3.4.1, 6.3.5.2), no gene assigned.
- ATP + GMP <-> ADP + GDP in the cytosol. ATP:(d)GMP phosphotransferase (EC 2.7.4.8), no gene assigned.
- H2O + GMP -> Phosphate + H+ + Guanosine in the cytosol. Guanosine 5'-monophosphate phosphohydrolase (EC 3.1.3.5, 3.1.3.5), no gene assigned.
- Phosphate + H+ + Guanosine <-> Guanine + Ribose 1-phosphate in the cytosol. guanosine:orthophosphate ribosyltransferase (EC 2.4.2.1, 2.4.2.15), no gene assigned.
- PRPP + Guanine -> PPi + GMP in the cytosol. GMP:pyrophosphate phosphoribosyltransferase (EC 2.4.2.7, 2.4.2.8, 2.4.2.22), no gene assigned.
- H2O + H+ + Guanine -> NH3 + XAN in the cytosol. Guanine aminohydrolase (EC 3.5.4.3), no gene assigned.
- Phosphate + H+ + Xanthosine <-> XAN + Ribose 1-phosphate in the cytosol. Xanthosine:orthophosphate ribosyltransferase (EC 2.4.2.1), no gene assigned.
- Phosphate + H+ + Adenosine <-> Adenine + Ribose 1-phosphate in the cytosol. Adenosine:orthophosphate ribosyltransferase (EC 2.4.2.1), no gene assigned.
- Phosphate + H+ + Deoxyadenosine <-> Adenine + deoxyribose-1-phosphate in the cytosol. Deoxyadenosine:orthophosphate ribosyltransferase (EC 2.4.2.1, 2.4.2.4), no gene assigned.
- Phosphate + H+ + Deoxyguanosine <-> Guanine + deoxyribose-1-phosphate in the cytosol. Deoxyguanosine:orthophosphate ribosyltransferase (EC 2.4.2.1, 2.4.2.4), no gene assigned.
- Phosphate + H+ + Deoxyinosine <-> HYXN + deoxyribose-1-phosphate in the cytosol. Deoxyinosine:orthophosphate ribosyltransferase (EC 2.4.2.1, 2.4.2.4), no gene assigned.
- PRPP + HYXN -> PPi + IMP in the cytosol. IMP:pyrophosphate phosphoribosyltransferase (EC 2.4.2.8), no gene assigned.
- H2O + IMP -> Phosphate + H+ + Inosine in the cytosol. Inosine 5'-monophosphate phosphohydrolase (EC 3.1.3.5, 3.1.3.5), no gene assigned.
- Phosphate + H+ + Inosine <-> HYXN + Ribose 1-phosphate in the cytosol. inosine:orthophosphate ribosyltransferase (EC 2.4.2.1, 2.4.2.15), no gene assigned.
- GTP + L-Aspartate + IMP <-> Phosphate + GDP + 2 H+ + Adenylosuccinate in the cytosol. IMP:L-aspartate ligase (GDP-forming) (EC 6.3.4.4), no gene assigned.
- Adenylosuccinate <-> AMP + Fumarate in the cytosol. N6-(1,2-Dicarboxyethyl)AMP AMP-lyase (EC 4.3.2.2), no gene assigned.
- SAICAR <-> Fumarate + AICAR in the cytosol. 1-(5'-Phosphoribosyl)-5-amino-4-(N-succinocarboxamide)-imidazole (EC 4.3.2.2), no gene assigned.
- H2O + ATP + L-Glutamine + XMP -> PPi + AMP + L-Glutamate + H+ + GMP in the cytosol. Xanthosine-5'-phosphate:L-glutamine amido-ligase (AMP-forming) (EC 6.3.5.2), no gene assigned.
- H2O + XMP -> Phosphate + H+ + Xanthosine in the cytosol. Xanthosine 5'-phosphate phosphohydrolase (EC 3.1.3.5, 3.1.3.5), no gene assigned.
- H2O + AMP -> Phosphate + H+ + Adenosine in the cytosol. Adenosine 5'-monophosphate phosphohydrolase (EC 3.1.3.5, 3.1.3.5), no gene assigned.
- H2O + GTP -> PPi + GMP in the cytosol. Guanosine 5'-triphosphate pyrophosphohydrolase (EC 3.6.1.8, 3.6.1.19), no gene assigned.
- ATP + GTP -> AMP + Guanosine 5'-triphosphate,3'-diphosphate in the cytosol. ATP:GTP 3'-pyrophosphotransferase (EC 2.7.6.5), no gene assigned.
- H2O + Guanosine 5'-triphosphate,3'-diphosphate -> Phosphate + H+ + Guanosine 3',5'-bis(diphosphate) in the cytosol. Guanosine 3'-diphosphate 5'-triphosphate 5'-phosphohydrolase (EC 3.6.1.11, 3.6.1.40), no gene assigned.
- GDP + Phosphoenolpyruvate -> Pyruvate + GTP in the cytosol. GTP:pyruvate O2-phosphotransferase (EC 2.7.1.40), no gene assigned.
- GTP -> PPi + cGMP in the cytosol. GTP pyrophosphate-lyase (cyclizing) (EC 4.6.1.1, 4.6.1.2), no gene assigned.
- H2O + 2 H+ + Ureidoglycolate <-> CO2 + 2 NH3 + Glyoxalate in the cytosol. Ureidoglycolate amidohydrolase (decarboxylating) (EC 3.5.3.19), no gene assigned.
- H2O + ITP -> PPi + IMP in the cytosol. Inosine 5'-triphosphate pyrophosphohydrolase (EC 3.6.1.8, 3.6.1.19), no gene assigned.
- Ureidoglycolate -> Glyoxalate + Urea in the cytosol. (-)-Ureidoglycolate urea-lyase (EC 4.3.2.3), no gene assigned.
- H2O + ADPribose -> AMP + ribose-5-phosphate in the cytosol. ADPribose ribophosphohydrolase (EC 3.6.1.13), no gene assigned.
- H2O + L-Glutamine + PRPP -> PPi + L-Glutamate + 5-Phosphoribosylamine in the cytosol. 5-Phosphoribosylamine:pyrophosphate phosphoribosyltransferase (EC 2.4.2.14), no gene assigned.
- ATP + Glycine + 5-Phosphoribosylamine -> ADP + Phosphate + H+ + GAR in the cytosol. 5-Phospho-D-ribosylamine:glycine ligase (ADP-forming) (EC 6.3.4.13), no gene assigned.
- 10-Formyltetrahydrofolate + GAR -> H+ + Tetrahydrofolate + N-Formyl-GAR in the cytosol. 10-Formyltetrahydrofolate:5'-phosphoribosylglycinamide (EC 2.1.2.2), no gene assigned.
- H2O + ATP + L-Glutamine + N-Formyl-GAR -> ADP + Phosphate + L-Glutamate + H+ + 5'-Phosphoribosylformylglycinamidine in the cytosol. 5'-Phosphoribosylformylglycinamide:L-glutamine amido-ligase (EC 6.3.5.3), no gene assigned.
- ATP + 5'-Phosphoribosylformylglycinamidine <-> ADP + Phosphate + H+ + AIR in the cytosol. 2-(Formamido)-N1-(5-phosphoribosyl)acetamidine cyclo-ligase (EC 6.3.3.1), no gene assigned.
- H2O + 2 H+ + Allantoate -> CO2 + NH3 + Ureidoglycine in the cytosol. allantoate amidinohydrolase (decarboxylating) (EC 3.5.3.9), no gene assigned.
- H2O + XTP -> PPi + XMP in the cytosol. XTP pyrophosphohydrolase (EC 3.6.1.19), no gene assigned.
- H2O + dITP -> PPi + dIMP in the cytosol. 2'-Deoxyinosine-5'-triphosphate pyrophosphohydrolase (EC 3.6.1.19), no gene assigned.
- H2O + 2',3'-Cyclic AMP -> 3'-AMP in the cytosol. 2',3'-Cyclic AMP 3'-nucleotidohydrolase (EC 3.1.4.16), no gene assigned.
- H2O + 3'-AMP -> Phosphate + H+ + Adenosine in the cytosol. 3'-Adenosine monophosphate phosphohydrolase (EC 3.1.3.6), no gene assigned.
- PRPP + 5-Amino-4-imidazolecarboxyamide -> PPi + AICAR in the cytosol. 1-(5'-Phosphoribosyl)-5-amino-4-imidazolecarboxamide:pyrophosphate (EC 2.4.2.7), no gene assigned.
- ATP + L-Aspartate + 5'-Phosphoribosyl-4-carboxy-5-aminoimidazole -> ADP + Phosphate + 2 H+ + SAICAR in the cytosol. 1-(5-Phosphoribosyl)-5-amino-4-carboxyimidazole:L-aspartate ligase (EC 6.3.2.6), no gene assigned.
- H2O + 2',3'-Cyclic GMP -> Gp in the cytosol. 2',3'-Cyclic GMP 3'-nucleotidohydrolase (EC 3.1.4.16), no gene assigned.
- H2O + Gp -> Phosphate + H+ + Guanosine in the cytosol. Guanosine 3'-phosphate phosphohydrolase (EC 3.1.3.6), no gene assigned.
- GTP + trdrd -> H2O + dGTP + trdox in the cytosol. Ribonucleotide reductase: GTP (EC 1.17.4.2), no gene assigned.
- H2O + dGTP -> PPi + dGMP in the cytosol. 2'-Deoxyguanosine 5'-triphosphate pyrophosphohydrolase (EC 3.6.1.19), no gene assigned.
- H2O + dGMP -> Phosphate + H+ + Deoxyguanosine in the cytosol. 2'-Deoxyguanosine 5'-monophosphate phosphohydrolase (EC 3.1.3.5, 3.1.3.5), no gene assigned.
- H+ + Deoxyguanosine + Triphosphate -> H2O + dGTP in the cytosol. dGTP triphosphohydrolase (EC 3.1.5.1), no gene assigned.
- ATP + dGMP <-> ADP + dGDP in the cytosol. ATP:(d)GMP phosphotransferase (EC 2.7.4.12, 2.7.4.8), no gene assigned.
- Phosphoenolpyruvate + dGDP -> Pyruvate + dGTP in the cytosol. dATP:pyruvate O2-phosphotransferase (EC 2.7.1.40), no gene assigned.